Organism: Strix nigrolineata. Proteins placed by automatic annotation (unreviewed entries).

Sub-pathway: (N(omega)-L-arginino)succinate from L-aspartate and L-citrulline
Step 1 of 1: argininosuccinate synthase (EC 6.3.4.5). Genes: Ass1_0 (CICNIG_R09044, A0A7K8VPE5)
  L-citrulline + L-aspartate + ATP = 2-(N(omega)-L-arginino)succinate + AMP + diphosphate + H(+) [RHEA:10932]

Not placed at a step:
Other members. Genes: Otc (CICNIG_R04217, A0A7K8V7H7)

Pathway: urea cycle (nitrogen metabolism) in Strix nigrolineata.
